Pathway: Chloroalkane and chloroalkene degradation - Amygdalobacter nucleatus
KEGG pathway anq00625
Organism: Amygdalobacter nucleatus (Prokaryotes > Bacteria > Clostridia > Amygdalobacter)
Projected from a reference pathway through KEGG orthologs, so not all of it need apply to this organism.
Class: Metabolism > Xenobiotics biodegradation and metabolism

[Reactions]
* trans-3-Chloro-2-propene-1-ol => trans-3-Chloroallyl aldehyde. trans-3-Chloro-2-propene-1-ol + NAD+ <=> trans-3-Chloroallyl aldehyde + NADH + H+ (R05233, EC 1.1.1.1). Catalysed by acetaldehyde dehydrogenase / alcohol dehydrogenase: adhE (PYS63_02530).
* cis-3-Chloro-2-propene-1-ol => cis-3-Chloroallyl aldehyde. cis-3-Chloro-2-propene-1-ol + NAD+ <=> cis-3-Chloroallyl aldehyde + NADH + H+ (R05234, EC 1.1.1.1). Catalysed by acetaldehyde dehydrogenase / alcohol dehydrogenase: adhE.
